Organism: Glycine max
Source: MapMan bin assignment (PLAZA 5.0)

Systemic signalling (32):
- LOC100785822 (receptor protein-tyrosine kinase CEPR1)
- Glyma.16G108400
- Glyma.17G176900
- Glyma.11G057200
- Glyma.05G084000
- LOC100306697 (uncharacterized LOC100306697)
- Glyma.01G152800
- LOC106796786 (precursor of CEP9)
- LOC106796755 (precursor of CEP9)
- LOC100820052 (precursor of CEP5)
- Glyma.17G176500
- Glyma.16G108700
- Glyma.17G176700
- LOC100808284 (receptor protein-tyrosine kinase CEPR1)
- Glyma.11G057300
- LOC112997784 (precursor of CEP7)
- LOC100306207 (uncharacterized LOC100306207)
- LOC100789704 (receptor-like protein kinase HSL1-like)
- LOC100499748 (uncharacterized LOC100499748)
- LOC100500442 (uncharacterized LOC100500442)
- Glyma.11G057400
- LOC100527558 (uncharacterized LOC100527558)
- LOC112998403 (precursor of CEP3)
- Glyma.01G184800
- Glyma.01G185000
- LOC102663577 (precursor of CEP5)
- Glyma.16G108500
- LOC113001686 (precursor of CEP9)
- LOC100527693 (uncharacterized LOC100527693)
- LOC100305984 (uncharacterized LOC100305984)
- Glyma.09G218000
- Glyma.05G083900

Nitrate system (26):
LOC100802333 NRT2 LOC100813789 LOC100800913 LOC100785821 LOC100779935 BZIP22 LOC100796683 LOC100799501 LOC100809838 LOC100787888 LOC100803196 LOC100819392 LOC100815888 Glyma.12G078866 LOC100780901 LOC100782969 Glyma.12G078932 LOC100789537 LOC100800664 LOC100819750 BZIP80 LOC100807710 LOC100786118 LOC100794996
LOC100800559

Nitrate (6):
- NIR (nitrate reductase)
- LOC100818103 (nitrate reductase [NADH] 2)
- INR2 (inducible nitrate reductase 2)
- LOC100813471 (putative nitrate reductase 1)
- LOC100775519 (ferredoxin--nitrite reductase, chloroplastic)
- LOC100818642 (nitrate reductase [NADH] 2)

Ammonium (14):
- GS-2 (glutamine synthetase precursor)
- GS1-GAMMA (gamma glutamine synthetase)
- GS1alpha (cytosolic glutamine synthetase alpha)
- GS1GAMMA2 (glutamine synthetase cytosolic isozyme 2)
- LOC100780873 (glutamine synthetase leaf isozyme, chloroplastic)
- LOC100784900 (glutamate synthase [NADH], amyloplastic)
- LOC100809299 (ferredoxin-dependent glutamate synthase, chloroplastic)
- LOC100809905 (glutamate synthase [NADH], amyloplastic)
- LOC100815931 (glutamate synthase [NADH], amyloplastic)
- LOC100817922 (glutamine synthetase PR-2)
- LOC100819513 (glutamate synthase [NADH], amyloplastic)
- LOC547953 (glutamine synthetase nodule isozyme)
- LOC548016 (ferredoxin-dependent glutamate synthase, chloroplastic)
- LOC548082 (glutamate--ammonia ligase)

Glutamate deamination (10):
GDH1, LOC100809032, LOC100777869, LOC100793231, LOC100788009, LOC100789509, GDH2, LOC100801250, LOC100801991, Glyma.11G161529

Aspartate aminotransferase (6):
AAT, LOC100804162, LOC100811514, LOC100814593, LOC547792, LOC547813

MapMan bin: Nutrient uptake > nitrogen assimilation
Identifier: 25.1
Parent bin: Nutrient uptake
Child terms with annotated genes: Nutrient uptake > nitrogen assimilation > systemic nitrogen signalling (32); Nutrient uptake > nitrogen assimilation > nitrate uptake system (26); Nutrient uptake > nitrogen assimilation > nitrate assimilation (6); Nutrient uptake > nitrogen assimilation > ammonium assimilation (14); Nutrient uptake > nitrogen assimilation > glutamate deamination (10); Nutrient uptake > nitrogen assimilation > aspartate aminotransferase (6)
